Organism: Dialister micraerophilus DSM 19965. Proteins placed by automatic annotation (unreviewed entries).

Sub-pathway: ppGpp from GTP
Step 1 of 2: GTP diphosphokinase (EC 2.7.6.5). Genes: relA (HMPREF9083_0113, F2BV96)
  GTP + ATP = guanosine 3'-diphosphate 5'-triphosphate + AMP [RHEA:22088]

Pathway: ppGpp biosynthesis (purine metabolism) in Dialister micraerophilus DSM 19965.
